Murein Biosynthesis in Devriesea agamarum IMP2
Subsystem of EMBL GEMs Devriesea agamarum IMP2, a genome-scale metabolic model of Devriesea agamarum IMP2. It holds 5 reactions and 5 genes.
The model file names no subsystems; reactions are grouped by the subsystem or pathway that their identifiers have in BiGG, VMH, KEGG or MetaCyc, so a group may be only a fragment of its pathway.

- N-Acetyl-D-mannosamine + H2O + Phosphoenolpyruvate → N-Acetylneuraminate + Phosphate in the cytosol. N-Acetylneuraminate pyruvate-lyase (EC 2.5.1.56), encoded by WP_058235184.1.
- H2O + Two linked disacharide pentapeptide and tetrapeptide murein units (uncrosslinked, middle of chain) → D-Alanine + Two linked disacharide tetrapeptide murein units (uncrosslinked, middle of chain) in the periplasm. Murein D,D-carboxypeptidase (murein5p4p) (periplasm) (EC 3.4.16.4), encoded by WP_058234397.1.
- 2 Undecaprenyl-diphospho-N-acetylmuramoyl-(N-acetylglucosamine)-L-ala-D-glu-meso-2,6-diaminopimeloyl-D-ala-D-ala [cytosol] → 2 H+ [cytosol] + 2 Undecaprenyl diphosphate [cytosol] + Two linked disacharide pentapeptide murein units (uncrosslinked, middle of chain) [periplasm]. Murein polymerizing transglycosylase, encoded by WP_058235016.1 or WP_084253041.1.
- Two linked disacharide pentapeptide murein units (uncrosslinked, middle of chain) → D-Alanine + Two disacharide linked murein units, pentapeptide crosslinked tetrapeptide (A2pm->D-ala) (middle of chain) in the periplasm. Murein crosslinking transpeptidase 1A:(A2pm->D-ala) (periplasm), encoded by WP_058234642.1.
- H2O + Two disacharide linked murein units, pentapeptide crosslinked tetrapeptide (A2pm->D-ala) (middle of chain) → D-Alanine + Two disacharide linked murein units, tetrapeptide corsslinked tetrapeptide (A2pm->D-ala) (middle of chain) in the periplasm. Murein D,D-carboxypeptidase (murein5px4p) (periplasm) (EC 3.4.16.4), encoded by WP_058234397.1.

Genes: WP_058235184.1, WP_058234642.1, WP_058234397.1, WP_058235016.1, WP_084253041.1